Organism: Trichechus manatus latirostris. Proteins placed by automatic annotation (unreviewed entries).

Member: 4-hydroxybenzoate polyprenyltransferase (EC 2.5.1.39). Genes: COQ2 (A0A2Y9ED93)
  an all-trans-polyprenyl diphosphate + 4-hydroxybenzoate = a 4-hydroxy-3-(all-trans-polyprenyl)benzoate + diphosphate [RHEA:44504]
  all-trans-decaprenyl diphosphate + 4-hydroxybenzoate = 4-hydroxy-3-(all-trans-decaprenyl)benzoate + diphosphate [RHEA:44564]
  all-trans-nonaprenyl diphosphate + 4-hydroxybenzoate = 4-hydroxy-3-(all-trans-nonaprenyl)benzoate + diphosphate [RHEA:17709]
Member: 4-hydroxybenzoate polyprenyltransferase (EC 2.5.1.39). Genes: UBIAD1 (A0A2Y9E1M5)
  all-trans-decaprenyl diphosphate + 4-hydroxybenzoate = 4-hydroxy-3-(all-trans-decaprenyl)benzoate + diphosphate [RHEA:44564]
  menadiol + (2E,6E,10E)-geranylgeranyl diphosphate = menaquinol-4 + diphosphate [RHEA:74083]
Member: 2-methoxy-6-polyprenyl-1,4-benzoquinol methylase (EC 2.1.1.201). Genes: COQ5 (A0A2Y9DRT8)
  2-methoxy-6-(all-trans-decaprenyl)benzene-1,4-diol + S-adenosyl-L-methionine = 5-methoxy-2-methyl-3-(all-trans-decaprenyl)benzene-1,4-diol + S-adenosyl-L-homocysteine + H(+) [RHEA:44764]
Member: 3-demethoxyubiquinol 3-hydroxylase (EC 1.14.99.60). Genes: COQ7 (A0A2Y9DF03)
  a 5-methoxy-2-methyl-3-(all-trans-polyprenyl)benzene-1,4-diol + AH2 + O2 = a 3-demethylubiquinol + A + H2O [RHEA:50908]
Member: 3-demethylubiquinol 3-O-methyltransferase (EC 2.1.1.64); polyprenyldihydroxybenzoate methyltransferase (EC 2.1.1.114). Genes: COQ3 (A0A2Y9DD90)
  a 3-demethylubiquinone + S-adenosyl-L-methionine = a ubiquinone + S-adenosyl-L-homocysteine [RHEA:81215]
  3-demethylubiquinol-10 + S-adenosyl-L-methionine = ubiquinol-10 + S-adenosyl-L-homocysteine + H(+) [RHEA:44412]
  3,4-dihydroxy-5-(all-trans-decaprenyl)benzoate + S-adenosyl-L-methionine = 4-hydroxy-3-methoxy-5-(all-trans-decaprenyl)benzoate + S-adenosyl-L-homocysteine + H(+) [RHEA:44492]
Member: 4-hydroxy-3-methoxy-5-polyprenylbenzoate decarboxylase (EC 4.1.1.130). Genes: COQ4 (A0A2Y9R413)
  4-hydroxy-3-methoxy-5-(all-trans-decaprenyl)benzoate + H(+) = 2-methoxy-6-(all-trans-decaprenyl)phenol + CO2 [RHEA:81275]
Member: 2-methoxy-6-polyprenylphenol 4-hydroxylase (EC 1.14.15.46); 4-hydroxy-3-polyprenylbenzoate 5-hydroxylase (EC 1.14.15.45). Genes: COQ6 (A0A2Y9DB61)
  2-methoxy-6-(all-trans-decaprenyl)phenol + 2 reduced [2Fe-2S]-[ferredoxin] + O2 + 2 H(+) = 2-methoxy-6-(all-trans-decaprenyl)benzene-1,4-diol + 2 oxidized [2Fe-2S]-[ferredoxin] + H2O [RHEA:81295]
  4-hydroxy-3-(all-trans-decaprenyl)benzoate + 2 reduced [2Fe-2S]-[ferredoxin] + O2 + 2 H(+) = 3,4-dihydroxy-5-(all-trans-decaprenyl)benzoate + 2 oxidized [2Fe-2S]-[ferredoxin] + H2O [RHEA:81259]
Other members. Genes: COQ9 (A0A2Y9DCM0), COQ8A (A0A2Y9DJY3)

Pathway: ubiquinone biosynthesis (cofactor biosynthesis) in Trichechus manatus latirostris.
